Organism: Metapseudomonas lalkuanensis. Proteins placed by automatic annotation (unreviewed entries).

Sub-pathway: protoheme from protoporphyrin-IX
Step 1 of 1: protoporphyrin ferrochelatase (EC 4.98.1.1); coproporphyrin ferrochelatase (EC 4.99.1.9). Genes: hemH (FXN65_23200, A0A5J6QR20)
  heme b + 2 H(+) = protoporphyrin IX + Fe(2+) [RHEA:22584]
  Fe-coproporphyrin III + 2 H(+) = coproporphyrin III + Fe(2+) [RHEA:49572]

Not placed at a step:
Other members. Genes: FXN65_26915 (A0A5J6QSS7)

Pathway: protoheme biosynthesis (porphyrin-containing compound metabolism) in Metapseudomonas lalkuanensis.
